fatty acid β-oxidation IV (unsaturated, even number)

Organism: Solanum lycopersicum
Source: LycoCyc Gramene table (computationally predicted pathway/genome database)
The source copy stores no step order; order and directions below are inferred from shared metabolites.

Reaction steps:
1. a (2E,4Z)-2,4-dienoyl-CoA + NADPH + H+ => a (3E)-3-enoyl-CoA + NADP+ (EC 1.3.1.124; RXN-7835)
   enzyme: Peroxisomal 2,4-dienoyl-CoA reductase, encoded by SGN-U571520
2. a (3E)-3-enoyl-CoA <=> a (2E)-2-enoyl-CoA (EC 5.3.3.8; RXN-7836)
   enzyme: delta3, delta2-enoyl-CoA isomerase, encoded by SGN-U573257, SGN-U601883, SGN-U581022, SGN-U585703
3. a 2,3,4-saturated (3S)-3-hydroxyacyl-CoA <=> a (2E)-2-enoyl-CoA + H2O (EC 4.2.1.17; ENOYL-COA-HYDRAT-RXN)
   enzyme: enoyl-CoA hydratase, encoded by SGN-U564353, SGN-U569509, SGN-U593899, SGN-U565753, SGN-U567767, SGN-U566250, SGN-U565744, SGN-U565747, SGN-U575780, SGN-U583325, SGN-U565751, SGN-U595136, SGN-U565742, SGN-U595622, SGN-U565750
   enzyme: enoyl-CoA hydratase 2, encoded by SGN-U564561, SGN-U564563
   enzyme: enoyl-CoA hydratase||enoyl-CoA hydratase||enoyl-CoA hydratase||3-hydroxyisobutyryl-CoA hydrolase, encoded by SGN-U571507
4. a (2E)-2-enoyl-CoA + H2O => a 2,3,4-saturated (3R)-3-hydroxyacyl-CoA (EC 4.2.1.119; RXN-7699)
   enzyme: enoyl-CoA hydratase, encoded by SGN-U564353, SGN-U569509, SGN-U593899, SGN-U565753, SGN-U567767, SGN-U566250, SGN-U565744, SGN-U565747, SGN-U575780, SGN-U583325, SGN-U565751, SGN-U595136, SGN-U565742, SGN-U595622, SGN-U565750
   enzyme: enoyl-CoA hydratase 2, encoded by SGN-U564561, SGN-U564563
   enzyme: enoyl-CoA hydratase||enoyl-CoA hydratase||enoyl-CoA hydratase||3-hydroxyisobutyryl-CoA hydrolase, encoded by SGN-U571507
   follows step 2
5. a (2Z)-2-enoyl-CoA + H2O => a 2,3,4-saturated (3R)-3-hydroxyacyl-CoA (EC 4.2.1.17; RXN-7838)
   enzyme: enoyl-CoA hydratase, encoded by SGN-U564353, SGN-U569509, SGN-U593899, SGN-U565753, SGN-U567767, SGN-U566250, SGN-U565744, SGN-U565747, SGN-U575780, SGN-U583325, SGN-U565751, SGN-U595136, SGN-U565742, SGN-U595622, SGN-U565750
   enzyme: enoyl-CoA hydratase 2, encoded by SGN-U564561, SGN-U564563
   enzyme: enoyl-CoA hydratase||enoyl-CoA hydratase||enoyl-CoA hydratase||3-hydroxyisobutyryl-CoA hydrolase, encoded by SGN-U571507

Genes (23): SGN-U571520, SGN-U573257, SGN-U601883, SGN-U581022, SGN-U585703, SGN-U564353, SGN-U569509, SGN-U593899, SGN-U565753, SGN-U567767, SGN-U564561, SGN-U566250, SGN-U565744, SGN-U564563, SGN-U565747, SGN-U575780, SGN-U583325, SGN-U565751, SGN-U571507, SGN-U595136, SGN-U565742, SGN-U595622, SGN-U565750

Identifier: PWY-5138
Synonyms: fatty acid β-oxidation IV (unsaturated, even number)
Pathway class: Fatty Acid Degradation
Evidence in the reference record: computational

Summary (from the reference record of this pathway):
Some of the most prevalent fatty acids in lipid storage tissues, such as linoleate and α-linolenate, contain cis-double bonds on even-numbered carbons. When such fatty acids are processed by the first enzyme of the core β-oxidation pathway, short-chain acyl-CoA oxidase (see fatty acid β-oxidation II (core pathway)), they are converted into a (2E,4Z)-2,4-dienoyl-CoA. This intermediate cannot proceed directly through the core β-oxidation pathway, and must be processed via either of two alternative routes. In the first route a (2E,4Z)-2,4-dienoyl-CoA enters the so called reductase/isomerase pathway, which involves the enzymes 2,4-dienoyl-CoA reductase and delta-3, delta2-enoyl-CoA isomerase. In this route the dienoyl-CoA is converted to a (2E)-2-enoyl-CoA, which can be processed further by the core β-oxidation pathway. Alternatively, a (2E,4Z)-2,4-dienoyl-CoA can be converted to a (2Z)-2-enoyl-CoA through one more cycle of core beta-oxidation pathway. A cis-2-enoyl-CoA cannot be completely degraded via the core β-oxidation pathway since its hydratation yields a 2,3,4-saturated (3R)-3-hydroxyacyl-CoA which is not a substrate for ENZRXN-12592. Thus, the D-3-hydroxyacyl-CoA enters the so called epimerase pathway that involves converting a 2,3,4-saturated (3R)-3-hydroxyacyl-CoA to a 2,3,4-saturated (3S)-3-hydroxyacyl-CoA by ENZRXN-12606. Alternatively, this conversion can be performed by two stereo-specific enoyl-CoA hydratases. The L-3-hydroxyacyl-CoA then returns to the core β-oxidation pathway for complete degradation. The ENZRXN-12609 and ENZRXN-12606 activities, together with two enzyme activities also found in the core β-oxidation pathway, namely ENZRXN-12601 (2-enoyl-CoA hydratase I) and ENZRXN-12592, are attributed to a single multifunctional protein (MFP). Studies in Cucumis sativus cotyledon suggested the epimerase pathway is much more effective than the reductase/isomerase pathway [PMID 1879422], whereas studies in Arabidopsis thaliana indicated that both pathways have a similar contribution [PMID 11080293].
